rosmarinic acid biosynthesis II

Organism: Glycine max
Source: SoyCyc table of 20230103 (computationally predicted pathway/genome database)

Identifier: PWY-5049
Pathway class: Rosmarinate Biosynthesis
Part of: superpathway of rosmarinic acid biosynthesis
Evidence in the reference record: computational

Summary (from the reference record of this pathway):
General background: Rosmarinic acid (RA) is an ester of caffeic acid and 3,4-dihydrophenyllactic acid and is widely spread in species of the Lamiaceae and Boraginaceae [PMID 12482446] but also occurs in lower plants such as ferns and hornworts [PMID 12721853]. RA biosynthesis has been first investigated in Mentha arvense and Mentha piperita [PMID 5484678] confirming the involvement of two parallel pathways for the making of rosmarinic acid. The metabolic origin for the formation of the two crucial compounds coumaroyl-CoA and 4-hydroxyphenyllactate was identified as L-phenylalanine and L-tyrosine, respectively. Further research led to the clarification of the biosynthetic route in Coleus blumei (syn. Solenostemon scutellarioides) [PMID 12482446]. About the pathway: The most experimental support for the RA biosynthesis has been obtained from species of the Lamiaceae family (Coleus blumei, Anchusa officinalis) elucidating the detailed enzymatic steps resulting in the formation of RA (rosmarinic acid biosynthesis I). However, several enzymes of this pathway possess the ability to convert different substrates with comparable efficiency indicating that the production of rosmarinic acid may also be accomplished via a pathway variant (this pathway). Two crucial steps in the RA biosynthetic route comprise the reduction of 4-hydroxyphenylpyruvate to 4-hydroxyphenyllactate (hydroxyphenylpyruvate reductase - [PMID 15284489]) and the subsequent connection of this RA intermediate with coumaroyl-CoA in a transesterification reaction catalyzed by rosmarinic acid synthase. In addition to their usual monohydroxylated substrates both enzymes convert readily the corresponding dihydroxylated substrates to 3,4-dihydroxyphenyllactic acid (DHPL) [PMID 15284489]and rosmarinic acid, respectively. The enzyme catalyzing the entry step into this potential pathway is tyrosine hydroxylase (EC 1.14.16.2) and has been purified from Portulaca grandiflora. The formation of L-3,4-dihydroxyphenylalanine (DOPA) can also be accomplished by the action of polyphenol oxidases (EC 1.10.3.1) (e.g. [PMID 7948897]). The following reaction (transamination to 3,4-dihydroxypyruvate) has been found to be occurring in animals and bacteria but remains to be validated for plants. It is not known precisely at what stage in the rosmarinic acid biosynthesis the two hydroxygroups in the 3- and 3'-position of the phenolic rings are introduced. At present the depicted pathway can not be ruled out but it is more likely that the major biogenesis of RA proceeds via the pathway described in rosmarinic acid biosynthesis I.

Steps:
1. 5,6,7,8-tetrahydrobiopterin + L-tyrosine + dioxygen => L-dopa + 4a-hydroxy-L-erythro-5,6,7,8-tetrahydrobiopterin (EC 1.14.16.2; TYROSINE-3-MONOOXYGENASE-RXN)
   no enzyme is linked to this step in the database
2. L-dopa + 2-oxoglutarate <=> 3-(3,4-dihydroxyphenyl)pyruvate + L-glutamate (EC 2.6.1.49; 2.6.1.49-RXN)
   no enzyme is linked to this step in the database
3. 3-(3,4-dihydroxyphenyl)pyruvate + NAD(P)H + H+ => (R)-3-(3,4-dihydroxyphenyl)lactate + NAD(P)+ (EC 1.1.1.237; RXN-7632)
   enzyme: hydroxyphenyllactate dehydrogenase, encoded by Glyma.08G205000, Glyma.15G016100, Glyma.07G019900
4. (R)-3-(3,4-dihydroxyphenyl)lactate + (E)-caffeoyl-CoA => rosmarinate + coenzyme A (EC 2.3.1.140; RXN-7633)
   enzyme: rosmarinic acid synthase, encoded by Glyma.17G206400

Genes (4): Glyma.08G205000, Glyma.15G016100, Glyma.07G019900, Glyma.17G206400
